Organism: Streptomyces palmae. Proteins placed by automatic annotation (unreviewed entries).

Sub-pathway: UMP from uracil
Step 1 of 1: uracil phosphoribosyltransferase (EC 2.4.2.9). Genes: upp (E4099_29370, A0A4Z0G0B7)
  UMP + diphosphate = 5-phospho-alpha-D-ribose 1-diphosphate + uracil [RHEA:13017]

Pathway: UMP biosynthesis via salvage pathway (pyrimidine metabolism) in Streptomyces palmae.
